Oxidative Phosphorylation in Archangium gephyra DSM 2261
Subsystem of EMBL GEMs Archangium gephyra DSM 2261, a genome-scale metabolic model of Archangium gephyra DSM 2261. It holds 18 reactions and 21 genes.
The model file names no subsystems; reactions are grouped by the subsystem or pathway that their identifiers have in BiGG, VMH, KEGG or MetaCyc, so a group may be only a fragment of its pathway.

1. Calcium transport via ABC system (CA2abc), EC 3.6.3.8
   ATP [cytosol] + H2O [cytosol] + Calcium [extracellular space] => ADP [cytosol] + Calcium [cytosol] + H+ [cytosol] + Phosphate [cytosol]
   Genes: WP_047863286.1

2. Formate dehydrogenase (quinone-8: 2 protons) (FDH2), EC 1.2.2.1
   Formate [cytosol] + 3 H+ [cytosol] + Ubiquinone-8 [cytosol] => CO2 [cytosol] + Ubiquinol-8 [cytosol] + 2 H+ [extracellular space]
   Genes: WP_047858621.1

3. Glycerol-3-phosphate dehydrogenase (ubiquinone-8) (G3PD5)
   Glycerol 3-phosphate + Ubiquinone-8 => Dihydroxyacetone phosphate + Ubiquinol-8  (cytosol)
   Genes: WP_082175624.1

4. Glycerol-3-phosphate dehydrogenase (menaquinone-8) (G3PD6)
   Glycerol 3-phosphate + Menaquinone 8 => Dihydroxyacetone phosphate + Menaquinol 8  (cytosol)
   Genes: WP_082175624.1

5. Glucose dehydrogenase (ubiquinone-8 as acceptor) (periplasm) (GLCDpp)
   Ubiquinone-8 [cytosol] + D-Glucose [periplasm] + H2O [periplasm] => Ubiquinol-8 [cytosol] + D-Gluconate [periplasm] + H+ [periplasm]
   Genes: WP_053066395.1 or WP_063796909.1

6. L-Lactate dehydrogenase (ubiquinone) (L_LACD2), EC 1.1.2.3
   L-Lactate + Ubiquinone-8 => Pyruvate + Ubiquinol-8  (cytosol)
   Genes: WP_047857960.1

7. L-Lactate dehydrogenase (menaquinone) (L_LACD3), EC 1.1.2.3
   L-Lactate + Menaquinone 8 => Menaquinol 8 + Pyruvate  (cytosol)
   Genes: WP_047857960.1

8. NADH dehydrogenase (menaquinone-8 & 0 protons) (NADH10)
   H+ + Menaquinone 8 + Nicotinamide adenine dinucleotide - reduced => Menaquinol 8 + Nicotinamide adenine dinucleotide  (cytosol)
   Genes: WP_082174943.1

9. NADH dehydrogenase (ubiquinone-8 ) (NADH5)
   H+ + Nicotinamide adenine dinucleotide - reduced + Ubiquinone-8 => Nicotinamide adenine dinucleotide + Ubiquinol-8  (cytosol)
   Genes: WP_082174943.1

10. NADPH Quinone Reductase (Ubiquinone-8) (NADPHQR2)
   H+ + Nicotinamide adenine dinucleotide phosphate - reduced + Ubiquinone-8 => Nicotinamide adenine dinucleotide phosphate + Ubiquinol-8  (cytosol)
   Genes: WP_047857188.1

11. NAD transhydrogenase (NADTRHD), EC 1.6.1.3
   Nicotinamide adenine dinucleotide + Nicotinamide adenine dinucleotide phosphate - reduced => Nicotinamide adenine dinucleotide - reduced + Nicotinamide adenine dinucleotide phosphate  (cytosol)
   Genes: WP_047855245.1 or WP_047860569.1

12. QRr
   H+ + Nicotinamide adenine dinucleotide phosphate - reduced + Ubiquinone => Nicotinamide adenine dinucleotide phosphate + Ubiquinol  (cytosol)
   Genes: WP_047857089.1

13. Succinate dehyrdogenase (SUCD4)
   Flavin adenine dinucleotide reduced + Ubiquinone-8 => Flavin adenine dinucleotide oxidized + Ubiquinol-8  (cytosol)
   Genes: WP_047855408.1 and WP_047857483.1 and WP_047857484.1

14. Thioredoxin reductase (NADPH) (TRDR), EC 1.8.1.9
   H+ + Nicotinamide adenine dinucleotide phosphate - reduced + Oxidized thioredoxin => Nicotinamide adenine dinucleotide phosphate + Reduced thioredoxin  (cytosol)
   Genes: WP_047856160.1 or WP_047857192.1 or WP_047857616.1 or WP_047858918.1 or WP_047860840.1 or WP_047861121.1 or (WP_047856160.1 and WP_047859014.1) or (WP_047856160.1 and WP_047861121.1)

15. Glycerol-3-phosphate dehydrogenase (demethylmenaquinone-8) (G3PD7), EC 1.1.99.5
   2-Demethylmenaquinone 8 + Glycerol 3-phosphate => 2-Demethylmenaquinol 8 + Dihydroxyacetone phosphate  (cytosol)
   Genes: WP_082175624.1

16. Tetrathionate Dehydrogenase Demethylmenaquinol 8 periplasm (TETDHpp2)
   2-Demethylmenaquinol 8 [cytosol] + Tetrathionate [periplasm] => 2-Demethylmenaquinone 8 [cytosol] + 2 H+ [periplasm] + 2 Thiosulfate [periplasm]

17. NADH dehydrogenase (demethylmenaquinone-8 & 0 protons) (NADH9)
   2-Demethylmenaquinone 8 + H+ + Nicotinamide adenine dinucleotide - reduced => 2-Demethylmenaquinol 8 + Nicotinamide adenine dinucleotide  (cytosol)
   Genes: WP_082174943.1

18. Trimethylamine N-oxide reductase (demethylmenaquinol 8) (TMAOR2e)
   2-Demethylmenaquinol 8 [cytosol] + H+ [extracellular space] + Trimethylamine N-oxide [extracellular space] => 2-Demethylmenaquinone 8 [cytosol] + H2O [extracellular space] + Trimethylamine [extracellular space]

Genes: WP_047863286.1, WP_047858621.1, WP_082175624.1, WP_053066395.1, WP_063796909.1, WP_047857960.1, WP_082174943.1, WP_047857188.1, WP_047855245.1, WP_047860569.1, WP_047857089.1, WP_047855408.1, WP_047857483.1, WP_047857484.1, WP_047856160.1, WP_047857192.1, WP_047857616.1, WP_047858918.1, WP_047860840.1, WP_047861121.1, WP_047859014.1